# Alanine, aspartate and glutamate metabolism - Flavihumibacter fluvii
KEGG pathway flc00250
Organism: Flavihumibacter fluvii (Prokaryotes > Bacteria > Bacteroidota > Flavihumibacter)
Projected from a reference pathway through KEGG orthologs, so not all of it need apply to this organism.
Class: Metabolism > Amino acid metabolism

GABA (gamma-Aminobutyrate) shunt (module M00027, partly present):
(1) L-Glutamate => 4-Aminobutanoate. Reaction R00261. No gene is listed for this step.
(2) 4-Aminobutanoate <=> Succinate semialdehyde. 4-Aminobutanoate + 2-Oxoglutarate <=> Succinate semialdehyde + L-Glutamate (R01648, EC 2.6.1.19). Catalysed by 4-aminobutyrate aminotransferase / (S)-3-amino-2-methylpropionate transaminase / 5-aminovalerate transaminase: KJS93_15260, KJS93_15280.
(3) Succinate semialdehyde => Succinate. Succinate semialdehyde + NAD+ + H2O <=> Succinate + NADH + H+ (R00713, EC 1.2.1.16). Catalysed by succinate-semialdehyde dehydrogenase / glutarate-semialdehyde dehydrogenase: KJS93_15275, KJS93_15285. Alternatively: Succinate semialdehyde + NADP+ + H2O <=> Succinate + NADPH + H+ (R00714, EC 1.2.1.16, 1.2.1.79). Catalysed by succinate-semialdehyde dehydrogenase / glutarate-semialdehyde dehydrogenase: KJS93_15275, KJS93_15285.

Further reactions:
L-Glutamate <=> Ammonia + 2-Oxoglutarate. L-Glutamate + NAD+ + H2O <=> 2-Oxoglutarate + Ammonia + NADH + H+ (R00243, EC 1.4.1.3). Catalysed by glutamate dehydrogenase (NAD(P)+): KJS93_10855.
L-Glutamate <=> Ammonia + 2-Oxoglutarate. L-Glutamate + NADP+ + H2O <=> 2-Oxoglutarate + Ammonia + NADPH + H+ (R00248, EC 1.4.1.13, 1.4.1.3). Catalysed by glutamate dehydrogenase (NAD(P)+): KJS93_10855; glutamate synthase (NADPH) large chain: gltB (KJS93_10530); glutamate synthase (NADPH) small chain: KJS93_10535.
L-Glutamine + 2-Oxoglutarate => L-Glutamate. 2 L-Glutamate + NADP+ <=> L-Glutamine + 2-Oxoglutarate + NADPH + H+ (R00114, EC 1.4.1.13). Catalysed by glutamate synthase (NADPH) large chain: gltB; glutamate synthase (NADPH) small chain: KJS93_10535.
L-Glutamate => L-Glutamine. ATP + L-Glutamate + Ammonia <=> ADP + Orthophosphate + L-Glutamine (R00253, EC 6.3.1.2). Catalysed by glutamine synthetase: KJS93_09560, KJS93_11485.
L-Glutamine => Ammonia + L-Glutamate. L-Glutamine + H2O <=> L-Glutamate + Ammonia (R00256, EC 3.5.1.2, 6.3.5.5). Catalysed by glutaminase: glsA (KJS93_07065); carbamoyl-phosphate synthase large subunit: carB (KJS93_14190); carbamoyl-phosphate synthase small subunit: carA (KJS93_04835); phosphoribosylformylglycinamidine synthase subunit PurQ / glutaminase: purQ (KJS93_21595).
L-Glutamine => Carbamoyl phosphate. 2 ATP + L-Glutamine + HCO3- + H2O <=> 2 ADP + Orthophosphate + L-Glutamate + Carbamoyl phosphate (R00575, EC 6.3.5.5). Catalysed by carbamoyl-phosphate synthase large subunit: carB; carbamoyl-phosphate synthase small subunit: carA.
2-Oxoglutaramate => 2-Oxoglutarate. 2-Oxoglutaramate + H2O <=> 2-Oxoglutarate + Ammonia (R00269, EC 3.5.1.3). Catalysed by omega-amidase: KJS93_16395.
L-Glutamine => D-Glucosamine 6-phosphate. L-Glutamine + D-Fructose 6-phosphate <=> L-Glutamate + D-Glucosamine 6-phosphate (R00768, EC 2.6.1.16). Catalysed by glutamine---fructose-6-phosphate transaminase (isomerizing): glmS (KJS93_01115).
L-Glutamine => 5-Phosphoribosylamine. 5-Phosphoribosylamine + Diphosphate + L-Glutamate <=> L-Glutamine + 5-Phospho-alpha-D-ribose 1-diphosphate + H2O (R01072, EC 2.4.2.14). Catalysed by amidophosphoribosyltransferase: KJS93_17520.
(S)-1-Pyrroline-5-carboxylate <=> L-Glutamate. (S)-1-Pyrroline-5-carboxylate + NAD+ + 2 H2O <=> L-Glutamate + NADH + H+ (R00707, EC 1.2.1.88). Catalysed by 1-pyrroline-5-carboxylate dehydrogenase: pruA (KJS93_08765).
(S)-1-Pyrroline-5-carboxylate <=> L-Glutamate. (S)-1-Pyrroline-5-carboxylate + NADP+ + 2 H2O <=> L-Glutamate + NADPH + H+ (R00708, EC 1.2.1.88). Catalysed by 1-pyrroline-5-carboxylate dehydrogenase: pruA.
Pyruvate => L-Alanine. L-Alanine + NAD+ + H2O <=> Pyruvate + Ammonia + NADH + H+ (R00396, EC 1.4.1.1). Catalysed by alanine dehydrogenase: KJS93_20915.
2-Oxosuccinamate => Oxaloacetate. 2-Oxosuccinamate + H2O <=> Oxaloacetate + Ammonia (R00348, EC 3.5.1.3). Catalysed by omega-amidase: KJS93_16395.
L-Aspartate <=> Oxaloacetate. L-Aspartate + 2-Oxoglutarate <=> Oxaloacetate + L-Glutamate (R00355, EC 2.6.1.1). Catalysed by aspartate aminotransferase: KJS93_09000, KJS93_17545, KJS93_01885.
L-Aspartate => Oxaloacetate. L-Aspartate + H2O + Oxygen <=> Oxaloacetate + Ammonia + Hydrogen peroxide (R00357, EC 1.4.3.16). Catalysed by L-aspartate oxidase: nadB (KJS93_19820).
L-Asparagine => L-Aspartate. L-Asparagine + H2O <=> L-Aspartate + Ammonia (R00485, EC 3.5.1.1). Catalysed by L-asparaginase: KJS93_13370.
L-Aspartate <=> L-Asparagine. ATP + L-Aspartate + L-Glutamine + H2O <=> AMP + Diphosphate + L-Asparagine + L-Glutamate (R00578, EC 6.3.5.4). Catalysed by asparagine synthase (glutamine-hydrolysing): asnB (KJS93_08895), asnB (KJS93_17340).
L-Aspartate => N6-(1,2-Dicarboxyethyl)-AMP. GTP + IMP + L-Aspartate <=> GDP + Orthophosphate + N6-(1,2-Dicarboxyethyl)-AMP (R01135, EC 6.3.4.4). Catalysed by adenylosuccinate synthase: KJS93_21025.
N6-(1,2-Dicarboxyethyl)-AMP => Fumarate. N6-(1,2-Dicarboxyethyl)-AMP <=> Fumarate + AMP (R01083, EC 4.3.2.2). Catalysed by adenylosuccinate lyase: purB (KJS93_05500).
L-Aspartate => N-Carbamoyl-L-aspartate. Carbamoyl phosphate + L-Aspartate <=> Orthophosphate + N-Carbamoyl-L-aspartate (R01397, EC 2.1.3.2). Catalysed by aspartate carbamoyltransferase catalytic subunit: KJS93_08755.
L-Aspartate => N-(L-Arginino)succinate. ATP + L-Citrulline + L-Aspartate <=> AMP + Diphosphate + N-(L-Arginino)succinate (R01954, EC 6.3.4.5). Catalysed by argininosuccinate synthase: argG (KJS93_03040).
N-(L-Arginino)succinate => Fumarate. N-(L-Arginino)succinate <=> Fumarate + L-Arginine (R01086, EC 4.3.2.1). Catalysed by argininosuccinate lyase: argH (KJS93_03070).
